AGORA2 Aerococcus viridans LL1: Pyruvate metabolism
Organism: Aerococcus viridans LL1
19 reactions and 31 genes.

reaction | equation | compartment | EC | gene rule | PMID
2HAGH: S-(2-Hydroxyacyl)glutathione hydrolase | H2O + S-(2-Hydroxyacyl)glutathione <=> 2-Hydroxy carboxylate + Reduced glutathione | cytosol | - | WP_029315650.1 | -
LGTHL: Lactoylglutathione Lyase | Reduced glutathione + methylglyoxal => (R)-S-lactoylglutathionate(1-) | cytosol | 4.4.1.5 | WP_016897324.1 or WP_016897050.1 or Y15_RS0103735 or Y15_RS0105215 | -
GLYOX: Hydroxyacylglutathione Hydrolase | H2O + (R)-S-lactoylglutathionate(1-) => Reduced glutathione + H+ + D-lactate | cytosol | 3.1.2.6 | (WP_016896374.1 or Y15_RS0100180 or Y15_RS0107985) or WP_029315650.1 | -
AACGLYDH: aldehyde dehydrogenase (aminoacetaldehyde, nad[c]) | Aminoacetaldehyde + H2O + NAD+ <=> Glycine + 2 H+ + NADH | cytosol | 1.2.1.3 | Y15_RS0102665 | -
ACALD: acetaldehyde dehydrogenase (acetylating) | Acetaldehyde + CoA + NAD+ <=> Acetyl-CoA + H+ + NADH | cytosol | 1.2.1.10 | - | -
ACCOACL: Acetyl-CoA:carbon-dioxide ligase (ADP-forming) | Acetyl-CoA + Carboxybiotin-carboxyl-carrier protein => Holocarboxylase (biotin covalent bound to Lys residue of apoC) + Malonyl-CoA | cytosol | 6.4.1.2 | Y15_RS0105720 and Y15_RS0105725 | -
PTAr: phosphotransacetylase | Acetyl-CoA + phosphate <=> Acetyl phosphate + CoA | cytosol | 2.3.1.8 | Y15_RS0103035 or WP_016896916.1 | -
ACKr: acetate kinase | Acetate + ATP <=> Acetyl phosphate + ADP | cytosol | 2.7.2.1 | WP_016897561.1 or Y15_RS0106530 | -
ACYP_2: acylphosphatase (2) | Acetyl phosphate + H2O => Acetate + H+ + phosphate | cytosol | 3.6.1.7 | Y15_RS0106965 | -
PPIACPT: Pyrophosphate:acetate phosphotransferase | Acetate + Diphosphate => Acetyl phosphate + phosphate | cytosol | - | WP_016896938.1 or Y15_RS0103145 | -
ACOAH: Acyl-CoA hydrolase | Acyl coenzyme A + H2O <=> R total + CoA + 2 H+ | cytosol | - | Y15_RS0104930 | -
ACTNR: (R)-Acetoin racemase | (R)-Acetoin <=> (S)-Acetoin | cytosol | - | WP_016896756.1 or Y15_RS0102200 | -
DHAPT: Dihydroxyacetone phosphotransferase | glycerone + Phosphoenolpyruvate => Dihydroxyacetone phosphate + Pyruvate | cytosol | 2.7.1.121 | Y15_RS0100870 or Y15_RS0100865 | -
MGSA: Methylglyoxal Synthase | Dihydroxyacetone phosphate => methylglyoxal + phosphate | cytosol | 4.2.3.3 | Y15_RS0103375 or WP_016896984.1 | -
PYROX: pyruvate oxidase | H+ + O2 + phosphate + Pyruvate => Acetyl phosphate + CO2 + Hydrogen peroxide | cytosol | 1.2.3.3 | WP_016897634.1 or Y15_RS0106980 | -
L_LACD: L-Lactate dehydrogenase, irreversible | 2 Ferricytochrome c + L-lactate => 2 Ferrocytochrome C + 2 H+ + Pyruvate | cytosol | - | WP_016896535.1 or Y15_RS0105395 or Y15_RS0101000 | -
L_LACD2: L-Lactate dehydrogenase (ubiquinone) | L-lactate + Ubiquinone-8 => Pyruvate + Ubiquinol-8 | cytosol | 1.1.2.3 | Y15_RS0101000 or Y15_RS0105395 or WP_016896535.1 | -
L_LACD3: L-Lactate dehydrogenase (menaquinone) | L-lactate + Menaquinone 8 => Menaquinol 8 + Pyruvate | cytosol | 1.1.2.3 | Y15_RS0101000 or Y15_RS0105395 or WP_016896535.1 | -
ME2: Malic Enzyme (NADP) | L-malate + NADP+ => CO2 + NADPH + Pyruvate | cytosol | 1.1.1.40 | Y15_RS0101475 | -

Genes: WP_029315650.1, Y15_RS0102665, Y15_RS0105720, Y15_RS0105725, WP_016897561.1, Y15_RS0106530, Y15_RS0104930, WP_016896756.1, Y15_RS0102200, Y15_RS0106965, Y15_RS0100870, Y15_RS0100865, WP_016896374.1, Y15_RS0100180, Y15_RS0107985, WP_016897324.1, WP_016897050.1, Y15_RS0103735, Y15_RS0105215, WP_016896535.1, Y15_RS0105395, Y15_RS0101000, Y15_RS0101475, Y15_RS0103375, WP_016896984.1, WP_016896938.1, Y15_RS0103145, Y15_RS0103035, WP_016896916.1, WP_016897634.1, Y15_RS0106980